Organism: Brassica oleracea
Source: MapMan bin assignment (PLAZA 5.0)

Biosynthesis (23):
BolC1t01197H, BolC1t04961H, BolC2t07087H, BolC2t08398H, BolC2t09571H, BolC3t16964H, BolC3t19119H, BolC4t27172H, BolC5t29057H, BolC5t30200H, BolC5t31401H, BolC5t31611H, BolC5t33966H, BolC6t35863H, BolC6t40253H, BolC7t41805H, BolC7t42232H, BolC7t42992H, BolC7t45465H, BolC9t53105H, BolC9t54020H, BolC9t58373H, BolSC21t60234H

Perception and signalling (58):
BolC1t01132H, BolC1t01235H, BolC1t02108H, BolC1t02332H, BolC1t02384H, BolC2t07136H, BolC2t08006H, BolC2t08248H, BolC2t09096H, BolC2t11000H, BolC2t11053H, BolC3t12816H, BolC3t13205H, BolC3t13211H, BolC3t13692H, BolC3t14199H, BolC3t14893H, BolC3t15076H, BolC3t17223H, BolC4t22328H, BolC4t22539H, BolC4t26040H, BolC4t26535H, BolC4t28163H, BolC4t28319H,
BolC5t28849H, BolC5t30300H, BolC5t30791H, BolC5t30933H, BolC5t33567H, BolC6t36979H, BolC6t37934H, BolC6t38715H, BolC6t39057H, BolC6t39060H, BolC6t39547H, BolC6t39548H, BolC6t39746H, BolC7t43458H, BolC7t43549H, BolC7t43700H, BolC7t43752H, BolC7t45430H, BolC7t45959H, BolC8t47302H, BolC8t48524H, BolC8t49441H, BolC8t50710H, BolC8t51410H, BolC8t51923H,
BolC9t55749H, BolC9t55862H, BolC9t55890H, BolC9t57165H, BolC9t57721H, BolC9t58327H, BolC9t59380H, BolC9t59890H

Conjugation and degradation (20):
BolC1t04200H, BolC5t33307H, BolC3t17314H, BolC1t01301H, BolC5t32898H, BolC1t04194H, BolC9t55636H, BolC2t10673H, BolC7t45534H, BolC7t45227H, BolC3t17482H, BolC4t23705H, BolC7t43378H, BolC5t32899H, BolC1t02716H, BolC3t17486H, BolC4t27348H, BolC4t27281H, BolC5t32902H, BolC3t17481H

Transport (7):
BolC3t15464H, BolC3t17740H, BolC7t42504H, BolC4t27400H, BolC3t18655H, BolC6t39436H, BolC4t23766H

MapMan bin: Phytohormone action > abscisic acid
Identifier: 11.1
Parent bin: Phytohormone action
Child terms with annotated genes: Phytohormone action > abscisic acid > biosynthesis (23); Phytohormone action > abscisic acid > perception and signalling (58); Phytohormone action > abscisic acid > conjugation and degradation (20); Phytohormone action > abscisic acid > transport (7)
